Organism: Didymella exigua CBS 183.55. Proteins placed by automatic annotation (unreviewed entries).

Sub-pathway: L-leucine from 3-methyl-2-oxobutanoate
Step 2 of 4: 3-isopropylmalate dehydratase (EC 4.2.1.33). Genes: M421DRAFT_102447 (A0A6A5RGH4)
  (2R,3S)-3-isopropylmalate = (2S)-2-isopropylmalate [RHEA:32287]
Step 3 of 4: 3-isopropylmalate dehydrogenase (EC 1.1.1.85). Genes: M421DRAFT_425762 (A0A6A5R737)
  (2R,3S)-3-isopropylmalate + NAD(+) = 4-methyl-2-oxopentanoate + CO2 + NADH [RHEA:32271]

Pathway: L-leucine biosynthesis (amino-acid biosynthesis) in Didymella exigua CBS 183.55.
